IMP biosynthesis via salvage pathway in Leptobrachium leishanense

Class: Purine metabolism. Proteins placed by automatic annotation (unreviewed entries).

Sub-pathway: IMP from AMP
Step 1 of 1: AMP deaminase (EC 3.5.4.6). Genes: AMPD1 (A0A8C5LKA9), AMPD2 (A0A8C5LZB5), AMPD3 (A0A8C5QK56)
  AMP + H2O + H(+) = IMP + NH4(+) [RHEA:14777]

Sub-pathway: IMP from hypoxanthine
Step 1 of 1: hypoxanthine phosphoribosyltransferase (EC 2.4.2.8). Genes: PRTFDC1 (A0A8C5PRU5)
  IMP + diphosphate = hypoxanthine + 5-phospho-alpha-D-ribose 1-diphosphate [RHEA:17973]
Step 1 of 1: hypoxanthine phosphoribosyltransferase (EC 2.4.2.8). Genes: HPRT1 (A0A8C5PRD8)
  IMP + diphosphate = hypoxanthine + 5-phospho-alpha-D-ribose 1-diphosphate [RHEA:17973]
  GMP + diphosphate = guanine + 5-phospho-alpha-D-ribose 1-diphosphate [RHEA:25424]
Step 1 of 1: hypoxanthine phosphoribosyltransferase (EC 2.4.2.8). Genes: HPRT1 (A0A8C5PR20)
  GMP + diphosphate = guanine + 5-phospho-alpha-D-ribose 1-diphosphate [RHEA:25424]
  IMP + diphosphate = hypoxanthine + 5-phospho-alpha-D-ribose 1-diphosphate [RHEA:17973]
